Thiamine diphosphate biosynthesis in Sagittula marina

Class: Cofactor biosynthesis. Proteins placed by automatic annotation (unreviewed entries).

Sub-pathway: 4-methyl-5-(2-phosphoethyl)-thiazole from 5-(2-hydroxyethyl)-4-methylthiazole
Step 1 of 1: hydroxyethylthiazole kinase (EC 2.7.1.50). Genes: thiM (GGQ68_003544, A0A7W6GU71)
  5-(2-hydroxyethyl)-4-methylthiazole + ATP = 4-methyl-5-(2-phosphooxyethyl)-thiazole + ADP + H(+) [RHEA:24212]

Sub-pathway: thiamine phosphate from 4-amino-2-methyl-5-diphosphomethylpyrimidine and 4-methyl-5-(2-phosphoethyl)-thiazole
Step 1 of 1: thiamine phosphate synthase (EC 2.5.1.3). Genes: thiE (GGQ68_003543, A0A7W6GTW0)
  4-methyl-5-(2-phosphooxyethyl)-thiazole + 4-amino-2-methyl-5-(diphosphooxymethyl)pyrimidine + H(+) = thiamine phosphate + diphosphate [RHEA:22328]
  2-(2-carboxy-4-methylthiazol-5-yl)ethyl phosphate + 4-amino-2-methyl-5-(diphosphooxymethyl)pyrimidine + 2 H(+) = thiamine phosphate + CO2 + diphosphate [RHEA:47848]
  2-[(2R,5Z)-2-carboxy-4-methylthiazol-5(2H)-ylidene]ethyl phosphate + 4-amino-2-methyl-5-(diphosphooxymethyl)pyrimidine + 2 H(+) = thiamine phosphate + CO2 + diphosphate [RHEA:47844]

Not placed at a step:
Other members. Genes: GGQ68_003542 (A0A7W6GT79)
